indole-3-acetate biosynthesis V (bacteria and fungi)

Organism: Saccharomyces cerevisiae S288C
Source: YeastCyc 27.5
This pathway was predicted computationally in this organism.

Reaction steps:
1. (indole-3-yl)acetonitrile + 2 H2O => ammonium + (indol-3-yl)acetate (EC 3.5.5.1; RXN-1404)
   enzyme: nitrilase, encoded by NIT2 (YJL126W), NIT1 (YIL164C), NIT3 (YLR351C)

Genes (3): NIT2, NIT1, NIT3

Identifier: PWY-5026
Synonyms: IAA biosynthesis V (bacteria and fungi)
Pathway class: Auxin Biosynthesis
Evidence: computational
